tRNA modification in Lysinibacter HNR

Genome GCF_029760935.1 (Actinomycetota); 25 of 67 orthologous groups present.

- DusA, tRNA-dihydrouridine synthase (COG0042; EC 1.3.1.91): FrondiHNR_RS08775 (WP_279352399.1, 394 aa)
  (1) 5,6-dihydrouridine(20) in tRNA + NADP(+) = uridine(20) in tRNA + NADPH + H(+). (2) 5,6-dihydrouridine(20) in tRNA + NAD(+) = uridine(20) in tRNA + NADH + H(+)
- MiaA, tRNA A37 N6-isopentenylltransferase MiaA (COG0324; EC 2.5.1.75): FrondiHNR_RS05025 (WP_279354153.1, 322 aa)
  adenosine(37) in tRNA + dimethylallyl diphosphate = N(6)-dimethylallyladenosine(37) in tRNA + diphosphate
- MiaB, tRNA A37 methylthiotransferase MiaB (COG0621; EC 2.8.4.3): FrondiHNR_RS05020 (WP_279354152.1, 528 aa)
  N(6)-dimethylallyladenosine(37) in tRNA + (sulfur carrier)-SH + AH2 + 2 S-adenosyl-L-methionine = 2-methylsulfanyl-N(6)-dimethylallyladenosine(37) in tRNA + (sulfur carrier)-H + 5'-deoxyadenosine + L-methionine + A + S-adenosyl-L-homocysteine + 2 H(+)
- TsaB, tRNA A37 threonylcarbamoyladenosine modification protein TsaB (COG1214): FrondiHNR_RS09570 (WP_279352547.1, 209 aa)
- TsaC, tRNA A37 threonylcarbamoyladenosine synthetase subunit TsaC/SUA5/YrdC (COG0009; EC 2.7.7.87): FrondiHNR_RS09115 (WP_279352459.1, 220 aa)
  L-threonine + hydrogencarbonate + ATP = L-threonylcarbamoyladenylate + diphosphate + H2O
- TsaD, tRNA A37 threonylcarbamoyltransferase TsaD (COG0533; EC 2.3.1.234): FrondiHNR_RS09560 (WP_279352546.1, 354 aa)
  L-threonylcarbamoyladenylate + adenosine(37) in tRNA = N(6)-L-threonylcarbamoyladenosine(37) in tRNA + AMP + H(+)
- TsaE, tRNA A37 threonylcarbamoyladenosine biosynthesis protein TsaE (COG0802): FrondiHNR_RS09575 (WP_279352548.1, 159 aa)
- TrmB, tRNA G46 N7-methylase TrmB (COG0220; EC 2.1.1.33): FrondiHNR_RS05525 (WP_279354244.1, 258 aa)
  guanosine(46) in tRNA + S-adenosyl-L-methionine = N(7)-methylguanosine(46) in tRNA + S-adenosyl-L-homocysteine
- TrmD, tRNA G37 N-methylase TrmD (COG0336; EC 2.1.1.228): FrondiHNR_RS05770 (WP_279354287.1, 274 aa)
  guanosine(37) in tRNA + S-adenosyl-L-methionine = N(1)-methylguanosine(37) in tRNA + S-adenosyl-L-homocysteine + H(+)
- MnmA, tRNA U34 2-thiouridine synthase MnmA/TrmU, contains the PP-loop ATPase domain (COG0482; EC 2.8.1.13): FrondiHNR_RS05880 (WP_279354309.1, 389 aa)
  S-sulfanyl-L-cysteinyl-[protein] + uridine(34) in tRNA + AH2 + ATP = 2-thiouridine(34) in tRNA + L-cysteinyl-[protein] + A + AMP + diphosphate + H(+)
- PcnB, tRNA nucleotidyltransferase/poly(A) polymerase (COG0617; EC 2.7.7.72): FrondiHNR_RS13035 (WP_279353198.1, 482 aa)
  a tRNA precursor + 2 CTP + ATP = a tRNA with a 3' CCA end + 3 diphosphate
- Gcd14, tRNA A58 N-methylase Trm61 (COG2519; EC 2.1.1.220): FrondiHNR_RS06900 (WP_279352050.1, 346 aa)
  adenosine(58) in tRNA + S-adenosyl-L-methionine = N(1)-methyladenosine(58) in tRNA + S-adenosyl-L-homocysteine + H(+)
- SpoU, tRNA G18 (ribose-2'-O)-methylase SpoU (COG0566; EC 2.1.1.34): FrondiHNR_RS02040 (WP_279353584.1, 275 aa), FrondiHNR_RS03135 (WP_279353793.1, 267 aa), FrondiHNR_RS04215 (WP_279354004.1, 335 aa), FrondiHNR_RS06850 (WP_279352041.1, 269 aa), FrondiHNR_RS12095 (WP_279353024.1, 213 aa)
  guanosine(18) in tRNA + S-adenosyl-L-methionine = 2'-O-methylguanosine(18) in tRNA + S-adenosyl-L-homocysteine + H(+)
- TadA, tRNA(Arg) A34 adenosine deaminase TadA (COG0590; EC 3.5.4.33): FrondiHNR_RS01485 (WP_279354441.1, 143 aa), FrondiHNR_RS04040 (WP_279353971.1, 160 aa)
  adenosine(34) in tRNA + H2O + H(+) = inosine(34) in tRNA + NH4(+)
- RluF, tRNA(Tyr)-35 pseudouridylate synthase RluF (COG1187): FrondiHNR_RS08950 (WP_279354520.1, 263 aa)
- Tgt, Queuine/archaeosine tRNA-ribosyltransferase (COG0343; EC 2.4.2.29): FrondiHNR_RS12730 (WP_279353141.1, 447 aa)
  7-aminomethyl-7-carbaguanine + guanosine(34) in tRNA = 7-aminomethyl-7-carbaguanosine(34) in tRNA + guanine
- TilS, tRNA(Ile)-lysidine synthase TilS/MesJ or tRNA-C32 2-thiocytidine synthase TtcA (COG0037; EC 6.3.4.19;EC 2.8.1.-): FrondiHNR_RS10180 (WP_279352662.1, 344 aa)
  cytidine(34) in tRNA(Ile2) + L-lysine + ATP = lysidine(34) in tRNA(Ile2) + AMP + diphosphate + H(+)
- Trm4, tRNA-C34 or C48 C5-methylase Trm4/Trm9 (COG0144; EC:2.1.1.229;EC 2.1.1.-): FrondiHNR_RS07680 (WP_279352198.1, 494 aa)
  5-(carboxymethyl)uridine(34) in tRNA + S-adenosyl-L-methionine = 5-(2-methoxy-2-oxoethyl)uridine(34) in tRNA + S-adenosyl-L-homocysteine
- TrmA, tRNA/tmRNA/rRNA uracil-C5-methylase, TrmA/RlmC/RlmD family (COG2265; EC 2.1.1.35;EC 2.1.1.189;EC 2.1.1.190): FrondiHNR_RS03775 (WP_279353919.1, 441 aa), FrondiHNR_RS09555 (WP_279352545.1, 412 aa)
  uridine(54) in tRNA + S-adenosyl-L-methionine = 5-methyluridine(54) in tRNA + S-adenosyl-L-homocysteine + H(+); uridine(747) in 23S rRNA + S-adenosyl-L-methionine = 5-methyluridine(747) in 23S rRNA + S-adenosyl-L-homocysteine + H(+); uridine(1939) in 23S rRNA + S-adenosyl-L-methionine = 5-methyluridine(1939) in 23S rRNA + S-adenosyl-L-homocysteine + H(+)
- CmoM, tRNA-U34 5-carboxymethoxyuridine methylase CmoM (COG2227; EC:2.1.1.-): FrondiHNR_RS04430 (WP_279354041.1, 518 aa), FrondiHNR_RS06360 (WP_279354397.1, 232 aa), FrondiHNR_RS09250 (WP_279352486.1, 241 aa)
- TapT, tRNA-U47 aminocarboxypropyltransferase TapT (COG1187; EC:2.5.1.25): FrondiHNR_RS08950 (WP_279354520.1, 263 aa)
  a uridine in tRNA + S-adenosyl-L-methionine = a 3-[(3S)-3-amino-3-carboxypropyl]uridine in tRNA + S-methyl-5'-thioadenosine + H(+)
- TrmR, tRNA 5-hydroxyU34 O-methylase TrmR/YrrM (COG4122; EC 2.1.1.-): FrondiHNR_RS05530 (WP_279354245.1, 208 aa)
- TruA, tRNA-U38,U39,U40 pseudouridine synthase TruA (COG0101; EC 5.4.99.12): FrondiHNR_RS09640 (WP_279352561.1, 293 aa)
  uridine(38/39/40) in tRNA = pseudouridine(38/39/40) in tRNA
- TruB, tRNA-U55 pseudouridine synthase TruB (COG0130; EC 5.4.99.25): FrondiHNR_RS09525 (WP_279352539.1, 315 aa)
  uridine(55) in tRNA = pseudouridine(55) in tRNA
- TruD, tRNA(Glu) U13 pseudouridine synthase TruD (COG0585; EC 5.4.99.27): FrondiHNR_RS01335 (WP_279353462.1, 362 aa)
  uridine(13) in tRNA = pseudouridine(13) in tRNA
Not found in this genome: MiaE (COG4445), TcdA (COG1179), Bud32 (COG3642), Pcc1 (COG2892), Trm11 (COG1041), MnmC (COG4121), MnmE (COG0486), MnmG (COG0445), QueA (COG0809), QueC (COG0603), QueD (COG0720), QueE (COG0602), QueFC (COG0780), QueG (COG1600), CCA1 (COG1746), Cgi121 (COG1617), Pus10 (COG1258), SEN2 (COG1676), SelU (COG2603), Tan1 (COG1818), Thg1 (COG4021), TiaS (COG1571), TmcA (COG1444), TmcAL (COG1323), Trl1 (COG5324), Trm5 (COG2520), Trm7 (COG0293), TrmFO (COG1206), TrmJ (COG0565), Dcm (COG0270), CmoB (COG0500), TrmK (COG2384), TrmL (COG0219), TrmN6 (COG4123), TrmO (COG1720), TrmY (COG1901), Trm1 (COG1867), Trm10 (COG2419), Trm14 (COG0116), Tyw1 (COG0731), Tyw3 (COG1590),  (COG2117)
